Pyridoxal 5'-phosphate biosynthesis in Raineyella antarctica

Class: Cofactor biosynthesis. Proteins placed by automatic annotation (unreviewed entries).

Member: pyridoxal 5'-phosphate synthase (glutamine hydrolyzing) (EC 4.3.3.6). Genes: pdxS (GA0111570_105279, A0A1G6GZ68)
  aldehydo-D-ribose 5-phosphate + D-glyceraldehyde 3-phosphate + L-glutamine = pyridoxal 5'-phosphate + L-glutamate + phosphate + 3 H2O + H(+) [RHEA:31507]
Member: pyridoxal 5'-phosphate synthase (glutamine hydrolyzing) (EC 4.3.3.6); glutaminase (EC 3.5.1.2). Genes: pdxT (GA0111570_105280, A0A1G6H0S0)
  aldehydo-D-ribose 5-phosphate + D-glyceraldehyde 3-phosphate + L-glutamine = pyridoxal 5'-phosphate + L-glutamate + phosphate + 3 H2O + H(+) [RHEA:31507]
  L-glutamine + H2O = L-glutamate + NH4(+) [RHEA:15889]
